A KEGG organism pathway
Organism: Parasphingopyxis algicola (Prokaryotes > Bacteria > Alphaproteobacteria > Parasphingopyxis)
Projected from a reference pathway through KEGG orthologs, so not all of it need apply to this organism.

Reaction sequence 1:
(1) 5-Phospho-alpha-D-ribose 1-diphosphate + L-Glutamine => 5-Phosphoribosylamine. 5-Phosphoribosylamine + Diphosphate + L-Glutamate <=> L-Glutamine + 5-Phospho-alpha-D-ribose 1-diphosphate + H2O (R01072, EC 2.4.2.14). Catalysed by amidophosphoribosyltransferase: HFP57_02680.
(2) 5-Phosphoribosylamine => 5'-Phosphoribosylglycinamide. ATP + 5-Phosphoribosylamine + Glycine <=> ADP + Orthophosphate + 5'-Phosphoribosylglycinamide (R04144, EC 6.3.4.13). Catalysed by phosphoribosylamine---glycine ligase: purD (HFP57_11045).
(3) 5'-Phosphoribosylglycinamide => 5'-Phosphoribosyl-N-formylglycinamide. 10-Formyltetrahydrofolate + 5'-Phosphoribosylglycinamide <=> Tetrahydrofolate + 5'-Phosphoribosyl-N-formylglycinamide (R04325, EC 2.1.2.2). Catalysed by phosphoribosylglycinamide formyltransferase 1: HFP57_03155. Alternatively: Formate + ATP + 5'-Phosphoribosylglycinamide <=> ADP + Orthophosphate + 5'-Phosphoribosyl-N-formylglycinamide (R06974, EC 6.3.1.21). Catalysed by phosphoribosylglycinamide formyltransferase 2: purT (HFP57_15315).
(4) 5'-Phosphoribosyl-N-formylglycinamide => 2-(Formamido)-N1-(5'-phosphoribosyl)acetamidine. ATP + 5'-Phosphoribosyl-N-formylglycinamide + L-Glutamine + H2O <=> ADP + Orthophosphate + 2-(Formamido)-N1-(5'-phosphoribosyl)acetamidine + L-Glutamate (R04463, EC 6.3.5.3). Catalysed by phosphoribosylformylglycinamidine synthase subunit PurS: purS (HFP57_17575); phosphoribosylformylglycinamidine synthase subunit PurQ / glutaminase: purQ (HFP57_17570); phosphoribosylformylglycinamidine synthase subunit PurL: purL (HFP57_15395).
(5) 2-(Formamido)-N1-(5'-phosphoribosyl)acetamidine => Aminoimidazole ribotide. ATP + 2-(Formamido)-N1-(5'-phosphoribosyl)acetamidine <=> ADP + Orthophosphate + Aminoimidazole ribotide (R04208, EC 6.3.3.1). Catalysed by phosphoribosylformylglycinamidine cyclo-ligase: HFP57_03160.
(6) Aminoimidazole ribotide => 5-Carboxyamino-1-(5-phospho-D-ribosyl)imidazole. ATP + Aminoimidazole ribotide + HCO3- <=> ADP + Orthophosphate + 5-Carboxyamino-1-(5-phospho-D-ribosyl)imidazole (R07404, EC 6.3.4.18). Catalysed by 5-(carboxyamino)imidazole ribonucleotide synthase: HFP57_10980.
(7) 5-Carboxyamino-1-(5-phospho-D-ribosyl)imidazole <=> 1-(5-Phospho-D-ribosyl)-5-amino-4-imidazolecarboxylate (R07405, EC 5.4.99.18). Catalysed by 5-(carboxyamino)imidazole ribonucleotide mutase: purE (HFP57_10975).
(8) 1-(5-Phospho-D-ribosyl)-5-amino-4-imidazolecarboxylate <=> 1-(5'-Phosphoribosyl)-5-amino-4-(N-succinocarboxamide)-imidazole. ATP + 1-(5-Phospho-D-ribosyl)-5-amino-4-imidazolecarboxylate + L-Aspartate <=> ADP + Orthophosphate + 1-(5'-Phosphoribosyl)-5-amino-4-(N-succinocarboxamide)-imidazole (R04591, EC 6.3.2.6). Catalysed by phosphoribosylaminoimidazole-succinocarboxamide synthase: HFP57_17590.
(9) 1-(5'-Phosphoribosyl)-5-amino-4-(N-succinocarboxamide)-imidazole <=> 1-(5'-Phosphoribosyl)-5-amino-4-imidazolecarboxamide. 1-(5'-Phosphoribosyl)-5-amino-4-(N-succinocarboxamide)-imidazole <=> Fumarate + 1-(5'-Phosphoribosyl)-5-amino-4-imidazolecarboxamide (R04559, EC 4.3.2.2). Catalysed by adenylosuccinate lyase: HFP57_01000.
(10) 1-(5'-Phosphoribosyl)-5-amino-4-imidazolecarboxamide => 1-(5'-Phosphoribosyl)-5-formamido-4-imidazolecarboxamide. 10-Formyltetrahydrofolate + 1-(5'-Phosphoribosyl)-5-amino-4-imidazolecarboxamide <=> Tetrahydrofolate + 1-(5'-Phosphoribosyl)-5-formamido-4-imidazolecarboxamide (R04560, EC 2.1.2.3). Catalysed by phosphoribosylaminoimidazolecarboxamide formyltransferase / IMP cyclohydrolase: purH (HFP57_12110).
(11) 1-(5'-Phosphoribosyl)-5-formamido-4-imidazolecarboxamide <=> IMP. IMP + H2O <=> 1-(5'-Phosphoribosyl)-5-formamido-4-imidazolecarboxamide (R01127, EC 3.5.4.10). Catalysed by phosphoribosylaminoimidazolecarboxamide formyltransferase / IMP cyclohydrolase: purH.

Reaction sequence 2:
(1) IMP => Xanthosine 5'-phosphate. IMP + NAD+ + H2O <=> Xanthosine 5'-phosphate + NADH + H+ (R01130, EC 1.1.1.205). Catalysed by IMP dehydrogenase: guaB (HFP57_03105).
(2) Xanthosine 5'-phosphate => GMP. ATP + Xanthosine 5'-phosphate + Ammonia <=> AMP + Diphosphate + GMP (R01230, EC 6.3.5.2). Catalysed by GMP synthase (glutamine-hydrolysing): guaA (HFP57_15280). Alternatively: ATP + Xanthosine 5'-phosphate + L-Glutamine + H2O <=> AMP + Diphosphate + GMP + L-Glutamate (R01231, EC 6.3.5.2). Catalysed by GMP synthase (glutamine-hydrolysing): guaA.
(3) GMP <=> GDP. ATP + GMP <=> ADP + GDP (R00332, EC 2.7.4.8). Catalysed by guanylate kinase: gmk (HFP57_12715).
(4) GDP <=> GTP. ATP + GDP <=> ADP + GTP (R00330, EC 2.7.4.6). Catalysed by nucleoside-diphosphate kinase: ndk (HFP57_03150).

Reaction sequence 3:
(1) IMP => N6-(1,2-Dicarboxyethyl)-AMP. GTP + IMP + L-Aspartate <=> GDP + Orthophosphate + N6-(1,2-Dicarboxyethyl)-AMP (R01135, EC 6.3.4.4). Catalysed by adenylosuccinate synthase: HFP57_08120.
(2) N6-(1,2-Dicarboxyethyl)-AMP => AMP. N6-(1,2-Dicarboxyethyl)-AMP <=> Fumarate + AMP (R01083, EC 4.3.2.2). Catalysed by adenylosuccinate lyase: HFP57_01000.
(3) AMP <=> ADP. ATP + AMP <=> 2 ADP (R00127, EC 2.7.4.3). Catalysed by adenylate kinase: HFP57_15200.
(4) ADP <=> ATP. ATP + NDP <=> ADP + Nucleoside triphosphate (R00331, EC 2.7.4.6). Catalysed by nucleoside-diphosphate kinase: ndk.

Reaction sequence 4:
(1) ADP => dADP. dADP + Thioredoxin disulfide + H2O <=> Thioredoxin + ADP (R02017, EC 1.17.4.1). Catalysed by ribonucleoside-diphosphate reductase alpha chain: HFP57_12885; ribonucleoside-diphosphate reductase beta chain: HFP57_12870.
(2) dADP <=> dATP. ATP + dADP <=> ADP + dATP (R01137, EC 2.7.4.6). Catalysed by nucleoside-diphosphate kinase: ndk.
(3) New starting compound: GDP => dGDP. dGDP + Thioredoxin disulfide + H2O <=> GDP + Thioredoxin (R02019, EC 1.17.4.1). Catalysed by ribonucleoside-diphosphate reductase alpha chain: HFP57_12885; ribonucleoside-diphosphate reductase beta chain: HFP57_12870.
(4) dGDP <=> dGTP. ATP + dGDP <=> ADP + dGTP (R01857, EC 2.7.4.6). Catalysed by nucleoside-diphosphate kinase: ndk.
(5) New starting compound: CDP => dCDP. dCDP + Thioredoxin disulfide + H2O <=> Thioredoxin + CDP (R02024, EC 1.17.4.1). Catalysed by ribonucleoside-diphosphate reductase alpha chain: HFP57_12885; ribonucleoside-diphosphate reductase beta chain: HFP57_12870.
(6) dCDP => dCTP. ATP + dCDP <=> ADP + dCTP (R02326, EC 2.7.4.6). Catalysed by nucleoside-diphosphate kinase: ndk.
(7) New starting compound: UDP => dUDP. dUDP + Thioredoxin disulfide + H2O <=> Thioredoxin + UDP (R02018, EC 1.17.4.1). Catalysed by ribonucleoside-diphosphate reductase alpha chain: HFP57_12885; ribonucleoside-diphosphate reductase beta chain: HFP57_12870.
(8) dUDP => dUTP. ATP + dUDP <=> ADP + dUTP (R02331, EC 2.7.4.6). Catalysed by nucleoside-diphosphate kinase: ndk.

Reaction sequence 5 (genes listed for only part of it):
(1) AMP => IMP. Reaction R00181. No gene is listed for this step.
(2) IMP => Inosine. IMP + H2O <=> Inosine + Orthophosphate (R01126, EC 3.1.3.5). Catalysed by 5'/3'-nucleotidase: surE (HFP57_01425).
(3) From the substrate of step 1: AMP => Adenosine. AMP + H2O <=> Adenosine + Orthophosphate (R00183, EC 3.1.3.5). Catalysed by 5'/3'-nucleotidase: surE.
(4) Adenosine => Inosine. Adenosine + H2O <=> Inosine + Ammonia (R01560, EC 3.5.4.4). Catalysed by purine-nucleoside/S-methyl-5'-thioadenosine phosphorylase / adenosine deaminase: pgeF (HFP57_13835).
(5) Inosine <=> Hypoxanthine. Inosine + Orthophosphate <=> Hypoxanthine + alpha-D-Ribose 1-phosphate (R01863, EC 2.4.2.1). Catalysed by purine-nucleoside/S-methyl-5'-thioadenosine phosphorylase / adenosine deaminase: pgeF.
(6) Hypoxanthine => Xanthine. Reaction R01768 or R01769. No gene is listed for this step.
(7) Xanthine => Urate. Reaction R02103 or R02107. No gene is listed for this step.

Reaction sequence 6 (genes listed for only part of it):
(1) GMP => Guanosine. GMP + H2O <=> Guanosine + Orthophosphate (R01227, EC 3.1.3.5). Catalysed by 5'/3'-nucleotidase: surE.
(2) Guanosine <=> Guanine. Guanosine + Orthophosphate <=> Guanine + alpha-D-Ribose 1-phosphate (R02147, EC 2.4.2.1). Catalysed by purine-nucleoside/S-methyl-5'-thioadenosine phosphorylase / adenosine deaminase: pgeF.
(3) Guanine => Xanthine. Reaction R01676. No gene is listed for this step.
(4) Xanthine => Urate. Reaction R02103 or R02107. No gene is listed for this step.

Further reactions:
- D-Ribose 5-phosphate => 5-Phospho-alpha-D-ribose 1-diphosphate. ATP + D-Ribose 5-phosphate <=> AMP + 5-Phospho-alpha-D-ribose 1-diphosphate (R01049, EC 2.7.6.1). Catalysed by ribose-phosphate pyrophosphokinase: HFP57_11610.
- 1-(5'-Phosphoribosyl)-5-amino-4-imidazolecarboxamide <=> 5-Amino-4-imidazolecarboxyamide. 1-(5'-Phosphoribosyl)-5-amino-4-imidazolecarboxamide + Diphosphate <=> 5-Amino-4-imidazolecarboxyamide + 5-Phospho-alpha-D-ribose 1-diphosphate (R04378, EC 2.4.2.7). Catalysed by adenine phosphoribosyltransferase: HFP57_05455.
- AMP => Adenine. AMP + H2O <=> Adenine + D-Ribose 5-phosphate (R00182, EC 3.2.2.4). Catalysed by AMP nucleosidase: HFP57_03980.
- dAMP <=> dADP. ATP + dAMP <=> ADP + dADP (R01547, EC 2.7.4.3). Catalysed by adenylate kinase: HFP57_15200.
- dAMP <=> Deoxyadenosine. dAMP + H2O <=> Deoxyadenosine + Orthophosphate (R02088, EC 3.1.3.5). Catalysed by 5'/3'-nucleotidase: surE.
- AMP <=> Adenine. AMP + Diphosphate <=> Adenine + 5-Phospho-alpha-D-ribose 1-diphosphate (R00190, EC 2.4.2.7). Catalysed by adenine phosphoribosyltransferase: HFP57_05455.
- Adenosine <=> Adenine. Adenosine + Orthophosphate <=> Adenine + alpha-D-Ribose 1-phosphate (R01561, EC 2.4.2.1). Catalysed by purine-nucleoside/S-methyl-5'-thioadenosine phosphorylase / adenosine deaminase: pgeF.
- Xanthosine 5'-phosphate => Xanthosine. Xanthosine 5'-phosphate + H2O <=> Xanthosine + Orthophosphate (R02719, EC 3.1.3.5). Catalysed by 5'/3'-nucleotidase: surE.
- ATP => 3',5'-Cyclic AMP. ATP <=> 3',5'-Cyclic AMP + Diphosphate (R00089, EC 4.6.1.1). Catalysed by adenylate cyclase: HFP57_02335, HFP57_14040, HFP57_16295.
- 3',5'-Cyclic AMP => AMP. 3',5'-Cyclic AMP + H2O <=> AMP (R00191, EC 3.1.4.53). Catalysed by 3',5'-cyclic-AMP phosphodiesterase: HFP57_02290.
- dGTP => dGMP. dGTP + H2O <=> dGMP + Diphosphate (R01855, EC 3.6.1.-). Catalysed by XTP/dITP diphosphohydrolase: rdgB (HFP57_00900).
- dGMP <=> Deoxyguanosine. dGMP + H2O <=> Deoxyguanosine + Orthophosphate (R01968, EC 3.1.3.5). Catalysed by 5'/3'-nucleotidase: surE.
- dGMP <=> dGDP. ATP + dGMP <=> ADP + dGDP (R02090, EC 2.7.4.8). Catalysed by guanylate kinase: gmk.
- N6-Succino-2-amino-2'-deoxyadenylate => dZMP. N6-Succino-2-amino-2'-deoxyadenylate <=> dZMP + Fumarate (R12851, EC 4.3.2.2). Catalysed by adenylosuccinate lyase: HFP57_01000.
- dZMP => dZDP. dZMP + ATP <=> dZDP + ADP (R12852, EC 2.7.4.8). Catalysed by guanylate kinase: gmk.
- dZDP => dZTP. dZDP + ATP <=> dZTP + ADP (R12853, EC 2.7.4.6). Catalysed by nucleoside-diphosphate kinase: ndk.
- dGTP => Deoxyguanosine. dGTP + H2O <=> Deoxyguanosine + Triphosphate (R01856, EC 3.1.5.1). Catalysed by dGTPase: HFP57_15520.
- GTP => Guanosine 3'-diphosphate 5'-triphosphate. ATP + GTP <=> AMP + Guanosine 3'-diphosphate 5'-triphosphate (R00429, EC 2.7.6.5). Catalysed by GTP diphosphokinase / guanosine-3',5'-bis(diphosphate) 3'-diphosphatase: HFP57_14720.
- Guanosine 3'-diphosphate 5'-triphosphate <=> Guanosine 3',5'-bis(diphosphate). Guanosine 3'-diphosphate 5'-triphosphate + H2O <=> Guanosine 3',5'-bis(diphosphate) + Orthophosphate (R03409, EC 3.6.1.11, 3.6.1.40). Catalysed by exopolyphosphatase / guanosine-5'-triphosphate,3'-diphosphate pyrophosphatase: HFP57_03180, HFP57_17240.
- Guanosine 3',5'-bis(diphosphate) <=> GDP. Guanosine 3',5'-bis(diphosphate) + H2O <=> GDP + Diphosphate (R00336, EC 3.1.7.2). Catalysed by GTP diphosphokinase / guanosine-3',5'-bis(diphosphate) 3'-diphosphatase: HFP57_14720.
- GTP => 3',5'-Cyclic GMP. GTP <=> 3',5'-Cyclic GMP + Diphosphate (R00434, EC 4.6.1.1). Catalysed by adenylate cyclase: HFP57_02335, HFP57_14040, HFP57_16295.
- IDP <=> ITP. ATP + IDP <=> ADP + ITP (R00722, EC 2.7.4.6). Catalysed by nucleoside-diphosphate kinase: ndk.
- ITP => IMP. ITP + H2O <=> IMP + Diphosphate (R00720, EC 3.6.1.66). Catalysed by XTP/dITP diphosphohydrolase: rdgB.
- ADP-ribose => D-Ribose 5-phosphate. ADP-ribose + H2O <=> AMP + D-Ribose 5-phosphate (R01054, EC 3.6.1.13, 3.6.1.-). Catalysed by ADP-ribose diphosphatase: HFP57_13560.
- XTP => Xanthosine 5'-phosphate. XTP + H2O <=> Xanthosine 5'-phosphate + Diphosphate (R02720, EC 3.6.1.66). Catalysed by XTP/dITP diphosphohydrolase: rdgB.
- dIDP <=> dITP. ATP + dIDP <=> ADP + dITP (R03530, EC 2.7.4.6). Catalysed by nucleoside-diphosphate kinase: ndk.
- dITP => 2'-Deoxyinosine 5'-phosphate. dITP + H2O <=> 2'-Deoxyinosine 5'-phosphate + Diphosphate (R03531, EC 3.6.1.66). Catalysed by XTP/dITP diphosphohydrolase: rdgB.
- 3'-AMP => Adenosine. 3'-AMP + H2O <=> Adenosine + Orthophosphate (R01562, EC 3.1.3.6). Catalysed by 5'/3'-nucleotidase: surE.
- Guanosine 3'-phosphate => Guanosine. Guanosine 3'-phosphate + H2O <=> Guanosine + Orthophosphate (R02148, EC 3.1.3.6). Catalysed by 5'/3'-nucleotidase: surE.
- Sulfate => Adenylyl sulfate. ATP + Sulfate <=> Diphosphate + Adenylyl sulfate (R00529, EC 2.7.7.4). Catalysed by bifunctional enzyme CysN/CysC: cysN (HFP57_05995); sulfate adenylyltransferase subunit 2: cysD (HFP57_06000).
- Adenylyl sulfate => 3'-Phosphoadenylyl sulfate. ATP + Adenylyl sulfate <=> ADP + 3'-Phosphoadenylyl sulfate (R00509, EC 2.7.1.25). Catalysed by bifunctional enzyme CysN/CysC: cysN.

Name of this pathway: Purine metabolism - Parasphingopyxis algicola
KEGG pathway palg00230
Class: Metabolism > Nucleotide metabolism

Modules complete in this genome:
- De novo purine biosynthesis, PRPP + glutamine => IMP (M00048)
- Adenine ribonucleotide biosynthesis, IMP => ADP,ATP (M00049)
- Guanine ribonucleotide biosynthesis, IMP => GDP,GTP (M00050)
- Deoxyribonucleotide biosynthesis, ADP/GDP/CDP/UDP => dATP/dGTP/dCTP/dUTP (M00053)
- PRPP biosynthesis, ribose-5P => PRPP (M00005)
